Pathway: Cutin, suberine and wax biosynthesis - Mycolicibacterium boenickei
KEGG pathway mbok00073
Organism: Mycolicibacterium boenickei (Prokaryotes > Bacteria > Actinomycetota > Mycolicibacterium)
The steps and any description are KEGG's general ones. This genome's genes are matched to them by orthology.
Class: Metabolism > Lipid metabolism

Reactions:
- Long-chain acyl-CoA + Primary alcohol => Wax ester. Long-chain acyl-CoA + Long-chain alcohol <=> CoA + Wax ester (R13459, EC 2.3.1.75). Catalysed by wax synthase / diacylglycerol O-acyltransferase: MBOE_08250, MBOE_14840, MBOE_18330, MBOE_28180, MBOE_33100, MBOE_36290, MBOE_48210, MBOE_48280, MBOE_55680.
- Long-chain acyl-CoA => Long-chain alcohol. Long-chain acyl-CoA + 2 NADPH + 2 H+ <=> Long-chain alcohol + 2 NADP+ + CoA (R10104, EC 1.2.1.84). Catalysed by alcohol-forming fatty acyl-CoA reductase: MBOE_59720.
